Organism: Geodermatophilus nigrescens. Proteins placed by automatic annotation (unreviewed entries).

Other members. Genes: efp (SAMN05444351_4435, A0A1M5RQ82)

Pathway: polypeptide chain elongation (protein biosynthesis) in Geodermatophilus nigrescens.
